# RNA processing > RNA modification > adenosine deamination > tRNA adenosine deaminase (TAD1)

Organism: Tarenaya hassleriana
Source: MapMan bin assignment (PLAZA 5.0)

Genes assigned to this bin (1):
- THA.LOC104817020

Identifier: 16.5.1.1
Parent bin: RNA processing > RNA modification > adenosine deamination
